Iron-sulfur cluster biosynthesis in Hermanssonia centrifuga

Class: Cofactor biosynthesis. Proteins placed by automatic annotation (unreviewed entries).

Other members. Genes: EW026_g896 (A0A4S4KT49)
